Glutathione metabolism in Stutzerimonas nosocomialis

Class: Sulfur metabolism. Proteins placed by automatic annotation (unreviewed entries).

Member: glutathione gamma-glutamate hydrolase (EC 3.4.19.13); gamma-glutamyltransferase (EC 2.3.2.2). Genes: ggt (DN820_10070, A0A5R9QFE3)
  glutathione + H2O = L-cysteinylglycine + L-glutamate [RHEA:28807]
  an S-substituted glutathione + H2O = an S-substituted L-cysteinylglycine + L-glutamate [RHEA:59468]
  an N-terminal (5-L-glutamyl)-[peptide] + an alpha-amino acid = 5-L-glutamyl amino acid + an N-terminal L-alpha-aminoacyl-[peptide] [RHEA:23904]
Member: glutathione gamma-glutamate hydrolase (EC 3.4.19.13); gamma-glutamyltransferase (EC 2.3.2.2). Genes: ggt (DN820_15120, A0A5R9QC47)
  an S-substituted glutathione + H2O = an S-substituted L-cysteinylglycine + L-glutamate [RHEA:59468]
  an N-terminal (5-L-glutamyl)-[peptide] + an alpha-amino acid = 5-L-glutamyl amino acid + an N-terminal L-alpha-aminoacyl-[peptide] [RHEA:23904]
  glutathione + H2O = L-cysteinylglycine + L-glutamate [RHEA:28807]
